Organism: Leptospira kanakyensis. Proteins placed by automatic annotation (unreviewed entries).

Member: D-alanine--D-alanine ligase (EC 6.3.2.4). Genes: ddl (EHQ18_04165, A0A6N4QK60)
  2 D-alanine + ATP = D-alanyl-D-alanine + ADP + phosphate + H(+) [RHEA:11224]
Member: UDP-N-acetylmuramate dehydrogenase (EC 1.3.1.98). Genes: murB (EHQ18_11260, A0A6N4QDX6)
  UDP-N-acetyl-alpha-D-muramate + NADP(+) = UDP-N-acetyl-3-O-(1-carboxyvinyl)-alpha-D-glucosamine + NADPH + H(+) [RHEA:12248]
Member: glutamate racemase (EC 5.1.1.3). Genes: murI (EHQ18_16725, A0A6N4Q8C8)
  L-glutamate = D-glutamate [RHEA:12813]
Member: UDP-N-acetylmuramoyl-L-alanine--D-glutamate ligase (EC 6.3.2.9). Genes: murD (EHQ18_19235, A0A6N4Q293)
  UDP-N-acetyl-alpha-D-muramoyl-L-alanine + D-glutamate + ATP = UDP-N-acetyl-alpha-D-muramoyl-L-alanyl-D-glutamate + ADP + phosphate + H(+) [RHEA:16429]
Member: UDP-N-acetylglucosamine 1-carboxyvinyltransferase (EC 2.5.1.7). Genes: murA (EHQ18_16495, A0A6N4Q7R2)
  phosphoenolpyruvate + UDP-N-acetyl-alpha-D-glucosamine = UDP-N-acetyl-3-O-(1-carboxyvinyl)-alpha-D-glucosamine + phosphate [RHEA:18681]
Member: UDP-N-acetylmuramate--L-alanine ligase (EC 6.3.2.8). Genes: murC (EHQ18_04695, A0A6N4Q3R9)
  UDP-N-acetyl-alpha-D-muramate + L-alanine + ATP = UDP-N-acetyl-alpha-D-muramoyl-L-alanine + ADP + phosphate + H(+) [RHEA:23372]
Member: UDP-N-acetylmuramoyl-L-alanyl-D-glutamate--2,6-diaminopimelate ligase (EC 6.3.2.13). Genes: murE (EHQ18_04675, A0A6N4QH24)
  UDP-N-acetyl-alpha-D-muramoyl-L-alanyl-D-glutamate + meso-2,6-diaminopimelate + ATP = UDP-N-acetyl-alpha-D-muramoyl-L-alanyl-gamma-D-glutamyl-meso-2,6-diaminopimelate + ADP + phosphate + H(+) [RHEA:23676]
Member: UDP-N-acetylmuramoyl-tripeptide--D-alanyl-D-alanine ligase (EC 6.3.2.10). Genes: murF (EHQ18_04710, A0A6N4QKG6)
  D-alanyl-D-alanine + UDP-N-acetyl-alpha-D-muramoyl-L-alanyl-gamma-D-glutamyl-meso-2,6-diaminopimelate + ATP = UDP-N-acetyl-alpha-D-muramoyl-L-alanyl-gamma-D-glutamyl-meso-2,6-diaminopimeloyl-D-alanyl-D-alanine + ADP + phosphate + H(+) [RHEA:28374]
Member: phospho-N-acetylmuramoyl-pentapeptide-transferase (EC 2.7.8.13). Genes: mraY (EHQ18_04680, A0A6N4Q4M1)
  UDP-N-acetyl-alpha-D-muramoyl-L-alanyl-gamma-D-glutamyl-meso-2,6-diaminopimeloyl-D-alanyl-D-alanine + di-trans,octa-cis-undecaprenyl phosphate = di-trans,octa-cis-undecaprenyl diphospho-N-acetyl-alpha-D-muramoyl-L-alanyl-D-glutamyl-meso-2,6-diaminopimeloyl-D-alanyl-D-alanine + UMP [RHEA:28386]
Member: undecaprenyldiphospho-muramoylpentapeptide beta-N-acetylglucosaminyltransferase (EC 2.4.1.227). Genes: murG (EHQ18_04690, A0A6N4QGZ4)
  di-trans,octa-cis-undecaprenyl diphospho-N-acetyl-alpha-D-muramoyl-L-alanyl-D-glutamyl-meso-2,6-diaminopimeloyl-D-alanyl-D-alanine + UDP-N-acetyl-alpha-D-glucosamine = di-trans,octa-cis-undecaprenyl diphospho-[N-acetyl-alpha-D-glucosaminyl-(1->4)]-N-acetyl-alpha-D-muramoyl-L-alanyl-D-glutamyl-meso-2,6-diaminopimeloyl-D-alanyl-D-alanine + UDP + H(+) [RHEA:31227]
Other members. Genes: EHQ18_11190 (A0A6N4PYT3), murJ (EHQ18_14515, A0A6N4Q748)

Pathway: peptidoglycan biosynthesis (cell wall biogenesis) in Leptospira kanakyensis.
